Nitrate reduction (assimilation) in Nocardioides antri

Class: Nitrogen metabolism. Proteins placed by automatic annotation (unreviewed entries).

Member: assimilatory sulfite reductase (ferredoxin) (EC 1.8.7.1). Genes: nirB (F0U47_04500, A0A5B1M5J3)
  hydrogen sulfide + 6 oxidized [2Fe-2S]-[ferredoxin] + 3 H2O = sulfite + 6 reduced [2Fe-2S]-[ferredoxin] + 7 H(+) [RHEA:23132]
